Spliceosome - Larus michahellis (yellow-legged gull)
KEGG pathway lmic03040
Organism: Larus michahellis (yellow-legged gull) (Eukaryotes > Animals > Birds > other Neoaves)
Projected from a reference pathway through KEGG orthologs, so not all of it need apply to this organism.
Only part of this genome's gene assignments is listed here.
Class: Genetic Information Processing > Transcription

After transcription, eukaryotic mRNA precursors contain protein-coding exons and noncoding introns. In the following splicing, introns are excised and exons are joined by a macromolecular complex, the spliceosome. The standard spliceosome is made up of five small nuclear ribonucleoproteins (snRNPs), U1, U2, U4, U5, and U6 snRNPs, and several spliceosome-associated proteins (SAPs). Spliceosomes are not a simple stable complex, but a dynamic family of particles that assemble on the mRNA precursor and help fold it into a conformation that allows transesterification to proceed. Various spliceosome forms (e.g. A-, B- and C-complexes) have been identified.

## Genes
  HSPA8 (141732374): (RefSeq) heat shock cognate 71 kDa protein [K03283]
  SNW1 (141742637): SNW domain-containing protein 1 [K06063]
  PPIE (141733029): peptidyl-prolyl isomerase E (cyclophilin E) [K09564; EC 5.2.1.8]
  PPIH (141732156): peptidyl-prolyl isomerase H (cyclophilin H) [K09567; EC 5.2.1.8]
  PRPF19 (141742921): pre-mRNA-processing factor 19 [K10599; EC 2.3.2.27]
  SNRPB (141750497): small nuclear ribonucleoprotein B and B' [K11086]
  SNRPD3 (141750925): small nuclear ribonucleoprotein D3 [K11088]
  SNRPA1 (141748159): U2 small nuclear ribonucleoprotein A' [K11092]
  141737436: U1 small nuclear ribonucleoprotein 70kDa [K11093]
  SNRPB2 (141740181): U2 small nuclear ribonucleoprotein B'' [K11094]
  SNRPC (141733699): U1 small nuclear ribonucleoprotein C [K11095]
  SNRPD2 (141734939): small nuclear ribonucleoprotein D2 [K11096]
  SNRPE (141733810): small nuclear ribonucleoprotein E [K11097]
  SNRPF (141739024): small nuclear ribonucleoprotein F [K11098]
  LSM2 (141737073): U6 snRNA-associated Sm-like protein LSm2 [K12621]
  LSM3 (141749436): U6 snRNA-associated Sm-like protein LSm3 [K12622]
  LSM4 (141734241): U6 snRNA-associated Sm-like protein LSm4 [K12623]
  LSM5 (141739040): U6 snRNA-associated Sm-like protein LSm5 [K12624]
  LSM6 (141743947): U6 snRNA-associated Sm-like protein LSm6 [K12625]
  LSM7 (141734406): U6 snRNA-associated Sm-like protein LSm7 [K12626]
  LSM8 (141748820): U6 snRNA-associated Sm-like protein LSm8 [K12627]
  PRPF4 (141751677): U4/U6 small nuclear ribonucleoprotein PRP4 [K12662]
  PPIL1 (141737228): peptidyl-prolyl cis-trans isomerase-like 1 [K12733; EC 5.2.1.8]
  HNRNPA1 (141733877): heterogeneous nuclear ribonucleoprotein A1/A3 [K12741]
  HNRNPA3 (141746330): heterogeneous nuclear ribonucleoprotein A1/A3 [K12741]
  DDX46 (141749988): ATP-dependent RNA helicase DDX46/PRP5 [K12811; EC 5.6.2.7]
  DHX16 (141735109): pre-mRNA-splicing factor ATP-dependent RNA helicase DHX16 [K12813; EC 5.6.2.6]
  DHX38 (141741685): pre-mRNA-splicing factor ATP-dependent RNA helicase DHX38/PRP16 [K12815; EC 5.6.2.6]
  CDC40 (141741084): pre-mRNA-processing factor 17 [K12816]
  DHX8 (141732547): ATP-dependent RNA helicase DHX8/PRP22 [K12818; EC 5.6.2.6]
  DHX15 (141743479): pre-mRNA-splicing factor ATP-dependent RNA helicase DHX15/PRP43 [K12820; EC 5.6.2.6]
  PRPF40A (141746661): pre-mRNA-processing factor 40 [K12821]
  RBM25 (141742446): RNA-binding protein 25 [K12822]
  DDX5 (141751418): ATP-dependent RNA helicase DDX5/DBP2 [K12823; EC 5.6.2.7]
  TCERG1 (141749683): transcription elongation regulator 1 [K12824]
  SF3A1 (141750705): splicing factor 3A subunit 1 [K12825]
  SF3A2 (141734253): splicing factor 3A subunit 2 [K12826]
  SF3A3 (141733035): splicing factor 3A subunit 3 [K12827]
  SF3B1 (141745962): splicing factor 3B subunit 1 [K12828]
  SF3B3 (141741985): splicing factor 3B subunit 3 [K12830]
  SF3B4 (141734446): splicing factor 3B subunit 4 [K12831]
  SF3B5 (141740883): splicing factor 3B subunit 5 [K12832]
  SF3B6 (141741378): pre-mRNA branch site protein p14 [K12833]
  PHF5A (141739868): PHD finger-like domain-containing protein 5A [K12834]
  DDX42 (141732767): ATP-dependent RNA helicase DDX42 [K12835; EC 5.6.2.7]
  U2AF1 (141749430): splicing factor U2AF 35 kDa subunit [K12836]
  U2AF2 (141736868): splicing factor U2AF 65 kDa subunit [K12837]
  SMNDC1 (141745506): survival of motor neuron-related-splicing factor 30 [K12839]
  RBM17 (141738078): splicing factor 45 [K12840]
  CHERP (141734359): calcium homeostasis endoplasmic reticulum protein [K12841]
  U2SURP (141745210): U2-associated protein SR140 [K12842]
  PRPF3 (141734580): U4/U6 small nuclear ribonucleoprotein PRP3 [K12843]
  SNU13 (141739852): U4/U6 small nuclear ribonucleoprotein SNU13 [K12845]
  USP39 (141733388): U4/U6.U5 tri-snRNP-associated protein 2 [K12847]
  ZMAT2 (141750078): U4/U6.U5 tri-snRNP component SNU23 [K12848]
  PRPF38A (141747855): pre-mRNA-splicing factor 38A [K12849]
  PRPF38B (141748083): pre-mRNA-splicing factor 38B [K12850]
  EFTUD2 (141732543): 116 kDa U5 small nuclear ribonucleoprotein component [K12852]
  SNRNP200 (141733472): pre-mRNA-splicing helicase BRR2 [K12854; EC 5.6.2.6]
  PRPF6 (141750149): pre-mRNA-processing factor 6 [K12855]
  PRPF8 (141746828): pre-mRNA-processing factor 8 [K12856]
  SNRNP40 (141733161): Prp8 binding protein [K12857]
  DDX23 (141733849): ATP-dependent RNA helicase DDX23/PRP28 [K12858; EC 5.6.2.7]
  TXNL4A (141739109): U5 snRNP protein, DIM1 family [K12859]
  CDC5L (141741406): pre-mRNA-splicing factor CDC5/CEF1 [K12860]
  BCAS2 (141733797): pre-mRNA-splicing factor SPF27 [K12861]
  PLRG1 (141744228): pleiotropic regulator 1 [K12862]
  CWC15 (141736652): protein CWC15 [K12863]
  CTNNBL1 (141750325): beta-catenin-like protein 1 [K12864]
  XAB2 (141736942): pre-mRNA-splicing factor SYF1 [K12867]
  CRNKL1 (141740287): crooked neck [K12869]
  ISY1 (141749480): pre-mRNA-splicing factor ISY1 [K12870]
  RBM22 (141749972): pre-mRNA-splicing factor RBM22/SLT11 [K12872]
  BUD31 (141747944): bud site selection protein 31 [K12873]
  AQR (141742526): intron-binding protein aquarius [K12874]
  RBM8A (141734707): RNA-binding protein 8A [K12876]
  MAGOH (141747159): protein mago nashi [K12877]
  THOC1 (141739464): THO complex subunit 1 [K12878]
  THOC2 (141748926): THO complex subunit 2 [K12879]
  THOC3 (141749798): THO complex subunit 3 [K12880]
  ALYREF (141751074): THO complex subunit 4 [K12881]
  NCBP1 (141736064): nuclear cap-binding protein subunit 1 [K12882]
  NCBP2 (141744552): nuclear cap-binding protein subunit 2 [K12883]
  RBMX (141748397): heterogeneous nuclear ribonucleoprotein G [K12885]
  141735494: heterogeneous nuclear ribonucleoprotein K [K12886]
  HNRNPK (141735856): heterogeneous nuclear ribonucleoprotein K [K12886]
  HNRNPM (141734224): heterogeneous nuclear ribonucleoprotein M [K12887]
  SRSF1 (141746082): serine/arginine-rich splicing factor 1 [K12890]
  SRSF2 (141751303): serine/arginine-rich splicing factor 2/8 [K12891]
  SRSF3 (141733648): serine/arginine-rich splicing factor 3 [K12892]
  SRSF4 (141733134): serine/arginine-rich splicing factor 4/5/6 [K12893]
  SRSF5 (141742467): serine/arginine-rich splicing factor 4/5/6 [K12893]
  141742478: serine/arginine-rich splicing factor 4/5/6 [K12893]
  SRSF6 (141750165): serine/arginine-rich splicing factor 4/5/6 [K12893]
  141740421: serine/arginine-rich splicing factor 7 [K12896]
  SRSF7 (141740424): serine/arginine-rich splicing factor 7 [K12896]
  TRA2B (141744513): transformer-2 protein [K12897]
  EIF4A3 (141740428): ATP-dependent RNA helicase [K13025; EC 5.6.2.7]
  FUS (141735268): RNA-binding protein FUS [K13098]
  BUD13 (141732298): pre-mRNA-splicing factor CWC26 [K13106]
  RBMX2 (141748654): RNA-binding motif protein, X-linked 2 [K13107]
  SNIP1 (141732975): smad nuclear-interacting protein 1 [K13108]
  THOC5 (141750876): THO complex subunit 5 [K13174]
  THOC7 (141749520): THO complex subunit 7 [K13176]
  141735392: U2 spliceosomal RNA [K14277]
  141738151: U2 spliceosomal RNA [K14277]
  CASC3 (141732561): protein CASC3 [K14323]
  CWC25 (141732662): pre-mRNA-splicing factor CWC25 [K28450]
  YJU2 (141734227): splicing factor YJU2 [K28527]
